Mycolic acid biosynthesis - Roseomonas marmotae
KEGG pathway rmt00074
Organism: Roseomonas marmotae (Prokaryotes > Bacteria > Alphaproteobacteria > Roseomonas)
The steps and any description are KEGG's general ones. This genome's genes are matched to them by orthology.
Only part of this genome's gene assignments is listed here.
Class: Metabolism > Lipid metabolism

Mycolic acids are alpha-alkyl, beta-hydroxy long-chain fatty acids, which are essential components of the cell walls of mycobacteria and related bacteria such as Nocardia and Rhodococcus. The structures of mycolic acids are composed of a meromycolic chain and an alpha-branch. Functional groups and carbon chain lengths vary depending on the genus, species and strain levels of bacteria. Corynebacteria also synthesize mycolic acids, called corynomycolic acids, which are shorter and less modified than mycobacterial mycolic acids. In mycobacteria, the biosynthetic pathway starts with de novo synthesis and elongation of fatty acids by FAS I and FAS II, respectively. FAS II products undergo further elongation, desaturation and modification to produce meromycolic acids, while carboxylation of very-long-chain acyl-CoA further elongated by FAS I yields carboxyacyl-CoA (alpha-branch). Mycolic beta-ketoester formed by condensation of the activated meromycolic chain and the carboxylated acyl chain, upon reduction, leads to the mature mycolate, TMM (trehalose monomycolate). Mycolyltransferase (Ag85) then catalyzes the transfer of a mycolate from TMM to the cell wall arabinogalactan and to other TMMs to form mAGP and TDM (trehalose dimycolate), respectively.

Reactions:
  Malonyl-CoA + Acyl-carrier protein => Malonyl-[acyl-carrier protein]. Malonyl-CoA + Acyl-carrier protein <=> CoA + Malonyl-[acyl-carrier protein] (R01626, EC 2.3.1.39). Catalysed by [acyl-carrier-protein] S-malonyltransferase: fabD (IAI58_06860).
  Apo-[acyl-carrier protein] => Acyl-carrier protein. CoA + Apo-[acyl-carrier protein] <=> Adenosine 3',5'-bisphosphate + Acyl-carrier protein (R01625, EC 2.7.8.7). Catalysed by holo-[acyl-carrier protein] synthase: IAI58_10720.
